Organism: Leucobacter denitrificans. Proteins placed by automatic annotation (unreviewed entries).

Member: 3-hydroxyisobutyrate dehydrogenase (EC 1.1.1.31). Genes: mmsB (H9L06_07510, A0A7G9S2R4)
  3-hydroxy-2-methylpropanoate + NAD(+) = 2-methyl-3-oxopropanoate + NADH + H(+) [RHEA:17681]

Pathway: L-valine degradation (amino-acid degradation) in Leucobacter denitrificans.
